# LOC106300569 targets

Organism: Brassica oleracea
Source: PlantRegMap

Genes with the motif in their promoter (1610):
LOC106319657, LOC106330069, LOC106334067, LOC106298863, LOC106303166, LOC106328345, LOC106300191, LOC106302683, LOC106326169, LOC106309233, LOC106337637, LOC106312716, LOC106317189, LOC106337794, LOC106300871, LOC106340239, LOC106295067, LOC106296845, LOC106301365, LOC106323164, LOC106325036, LOC106305102, LOC106338287, LOC106339095, LOC106328189,
LOC106319914, LOC106334964, LOC106313816, LOC106337708, LOC106320600, LOC106302440, LOC106311145, LOC106299456, LOC106314266, LOC106330972, LOC106326750, LOC106332710, LOC106344547, LOC106321385, LOC106300879, LOC106331656, LOC106302912, LOC106330825, LOC106323929, LOC106317138, LOC106307943, LOC106344062, LOC106325690, LOC106310722, LOC106341530,
LOC106316251, LOC106301975, LOC106315437, LOC106334810, LOC106323540, LOC106313148, LOC106324721, LOC106293318, LOC106324159, LOC106335308, LOC106338253, LOC106297503, LOC106300625, TRNAR-ACG, TRNAF-GAA, LOC106322307, LOC106344955, LOC106298742, LOC106310745, LOC106297562, LOC106297346, LOC106315308, LOC106301746, LOC106333928, LOC106313510,
LOC106315361, LOC106320099, LOC106301313, LOC106336757, LOC106314339, LOC106305315, LOC106314383, LOC106302691, LOC106311919, LOC106315279, LOC106326093, LOC106324586, LOC106318311, LOC106322970, LOC106309262, LOC106335782, LOC106319756, LOC106313307, LOC106334693, LOC106309398, LOC106305521, LOC106330886, LOC106339255, LOC106337746, LOC106326819,
LOC106292590, LOC106332289, LOC106328925, LOC106302110, LOC106329277, LOC106328951, LOC106331232, LOC106332662, LOC106321011, LOC106308482, LOC106297828, LOC106307843, LOC106293633, LOC106344450, LOC106335167, LOC106341910, LOC106294923, LOC106343006, LOC106339165, LOC106323785, LOC106303029, LOC106295511, LOC106320495, LOC106296597, LOC106313784,
LOC106303813, LOC106325964, LOC106330249, LOC106339612, LOC106333133, LOC106302423, LOC106313692, LOC106323462, LOC106312659, LOC106312067, LOC106297726, LOC106308839, LOC106315032, LOC106294848, LOC106297208, LOC106303134, LOC106315280, LOC106340321, LOC106298089, LOC106324138, LOC106317159, LOC106328517, LOC106301024, LOC106323020, LOC106337744,
LOC106322661, LOC106334850, LOC106321018, LOC106299455, LOC106317408, LOC106310140, LOC106296058, LOC106337879, LOC106313957, LOC106334347, LOC106312649, LOC106317587, LOC106317318, LOC106337189, LOC106329710, LOC106311447, LOC106321299, LOC106293756, LOC106304232, LOC106324137, LOC106339224, LOC106317839, LOC106320864, LOC106325446, LOC106331742,
LOC106308806, LOC106319724, LOC106342610, LOC106333351, LOC106295404, LOC106333747, LOC106338594, LOC106332121, LOC106305736, LOC106334421, LOC106304704, LOC106303301, LOC106305145, LOC106342520, LOC106326043, LOC106305554, LOC106334615, LOC106329699, LOC106343319, LOC106304980, LOC106292576, LOC106332991, LOC106305260, LOC106302576, LOC106327163,
LOC106314151, LOC106294111, LOC106327390, LOC106329363, LOC106332558, LOC106338945, LOC106339691, LOC106302632, LOC106315144, LOC106294719, LOC106328881, LOC106340581, LOC106327654, LOC106336565, LOC106328117, LOC106321004, LOC106342402, LOC106339996, LOC106304495, LOC106311154, LOC106311218, LOC106310452, LOC106313010, LOC106315134, LOC106327295,
LOC106316575, LOC106322446, LOC106332891, LOC106305051, LOC106328650, LOC106292243, LOC106300457, LOC106327583, LOC106334215, LOC106305472, LOC106297861, LOC106334057, LOC106331138, LOC106332092, LOC106310574, LOC106344753, LOC106308594, LOC106301604, LOC106297272, LOC106308579, LOC106316320, LOC106293167, LOC106292239, LOC106298123, LOC106300187,
LOC106339027, LOC106330567, TRNAK-UUU, LOC106344771, LOC106342580, LOC106333293, LOC106334766, LOC106315537, LOC106342577, LOC106296493, LOC106311147, LOC106338610, LOC106305233, LOC106337419, LOC106302629, LOC106323809, LOC106329764, LOC106327921, LOC106331217, LOC106297559, LOC106308927, LOC106298595, LOC106303302, LOC106321551, LOC106330590,
LOC106324563, LOC106344846, LOC106323242, LOC106293519, LOC106344491, LOC106305484, LOC106305676, LOC106305199, LOC106293094, LOC106296159, LOC106333756, LOC106320008, LOC106308393, LOC106344580, LOC106334831, LOC106343590, LOC106300960, LOC106321344, LOC106335518, LOC106319829, LOC106304212, LOC106303178, LOC106302329, LOC106297925, LOC106323384,
LOC106296824, LOC106304712, LOC106336016, LOC106341920, LOC106305347, LOC106300724, LOC106301916, LOC106315413, LOC106334798, LOC106307262, LOC106343416, LOC106319869, LOC106339932, LOC106333041, LOC106322897, LOC106316395, LOC106305074, LOC106345000, LOC106294950, LOC106335620, LOC106318511, LOC106323218, LOC106340390, LOC106330642, LOC106321765,
LOC106330263, LOC106320975, LOC106292967, LOC106302728, LOC106344462, LOC106292624, LOC106302458, LOC106305547, LOC106317508, LOC106327575, LOC106339801, LOC106321807, LOC106318282, LOC106313334, LOC106337282, LOC106299216, LOC106316063, LOC106324377, LOC106335143, LOC106324540, LOC106310973, LOC106326569, LOC106335977, LOC106310300, LOC106313920,
LOC106297510, LOC106327872, LOC106320826, LOC106305306, LOC106332928, LOC106302183, LOC106317732, LOC106295433, LOC106307946, LOC106336131, LOC106344308, LOC106329162, LOC106299312, LOC106344428, LOC106316070, LOC106315767, LOC106321538, LOC106316999, LOC106303530, LOC106321476, LOC106326095, LOC106343618, LOC106305276, LOC106332420, LOC106332282,
LOC106337660, LOC106342387, LOC106295879, LOC106335647, LOC106333953, LOC106335734, LOC106308143, LOC106323027, LOC106339073, LOC106329725, LOC106306582, LOC106338947, LOC106338465, LOC106314454, LOC106339940, LOC106325595, LOC106303576, LOC106321102, LOC106329693, LOC106316218, LOC106303364, LOC106315431, orf123, LOC106294124, LOC106310306,
LOC106331036, LOC106331252, LOC106330402, LOC106305044, LOC106325837, LOC106330177, LOC106304023, LOC106319421, LOC106334048, LOC106293631, LOC106315889, LOC106294963, LOC106320151, LOC106308791, LOC106320400, LOC106331493, LOC106294887, LOC106329468, LOC106326858, LOC106293389, LOC106300409, TRNAI-AAU, LOC106306112, LOC106342860, LOC106343799,
TRNAD-GUC, LOC106305244, LOC106333444, LOC106293368, LOC106344738, LOC106297551, LOC106292224, LOC106330159, LOC106343250, LOC106297222, LOC106338955, LOC106317853, LOC106301038, LOC106306822, LOC106305549, LOC106307501, LOC106339917, LOC106335034, LOC106338482, LOC106330527, LOC106293963, LOC106301291, LOC106317823, LOC106303100, TRNAP-UGG,
LOC106299024, LOC106305599, LOC106314756, LOC106331780, LOC106292512, LOC106316734, LOC106319282, LOC106294893, LOC106297237, LOC106323478, LOC106294032, LOC106318999, LOC106293054, LOC106314725, LOC106340455, LOC106310754, LOC106344560, LOC106343487, LOC106302252, LOC106303507, LOC106325625, LOC106309259, LOC106302348, LOC106298804, LOC106294250,
LOC106318430, LOC106302650, LOC106314815, LOC106313344, LOC106303751, LOC106328857, LOC106331078, LOC106340595, LOC106340613, LOC106315971, LOC106307915, LOC106330686, LOC106293218, LOC106316611, LOC106299544, LOC106338280, LOC106340410, LOC106305060, LOC106326530, LOC106335558, LOC106298747, LOC106308681, LOC106326603, LOC106329748, LOC106295772,
LOC106344130, LOC106317940, LOC106327922, LOC106300809, LOC106309270, LOC106308792, LOC106314279, LOC106293372, LOC106312858, LOC106308273, LOC106306622, LOC106336289, LOC106300841, LOC106330639, LOC106341510, LOC106317133, LOC106330251, LOC106330333, LOC106316648, LOC106328732, LOC106318272, LOC106329628, LOC106341123, LOC106333655, LOC106318619,
LOC106310657, LOC106335692, TRNAT-CGU, LOC106303095, LOC106320332, LOC106296197, LOC106295533, LOC106334556, LOC106305602, LOC106314292, LOC106308381, LOC106298085, TRNAC-GCA, LOC106309391, LOC106325476, LOC106344424, LOC106321266, LOC106340261, LOC106331133, LOC106299823, LOC106338538, LOC106311082, LOC106311090, LOC106308115, LOC106343209,
LOC106302040, LOC106327382, LOC106329599, LOC106331349, LOC106329481, LOC106322958, LOC106327586, LOC106338262, LOC106292429, LOC106334994, LOC106307768, LOC106334840, LOC106318772, LOC106338425, LOC106333557, LOC106338940, LOC106316491, LOC106305607, LOC106305707, LOC106305643, LOC106327732, LOC106306607, LOC106330255, LOC106293527, LOC106326013,
LOC106330172, LOC106299337, trnH, TRNAV-CAC, LOC106332875, LOC106323429, LOC106297138, LOC106308190, LOC106293848, LOC106302945, LOC106333577, LOC106302609, LOC106323255, LOC106344161, LOC106295869, LOC106297915, LOC106302742, LOC106339142, LOC106326558, LOC106331685, LOC106315201, LOC106324953, LOC106325615, LOC106325803, LOC106319767,
LOC106333362, LOC106306247, LOC106340307, LOC106298190, LOC106344607, LOC106319915, LOC106339459, LOC106332210, LOC106332083, LOC106314261, LOC106332293, LOC106308124, LOC106312580, LOC106320237, LOC106330414, LOC106307980, LOC106320545, LOC106337026, LOC106306700, LOC106318880, LOC106293850, LOC106328092, LOC106299421, LOC106310965, LOC106300490,
LOC106313343, LOC106328733, LOC106303671, LOC106305533, LOC106313415, LOC106298984, LOC106333445, LOC106329776, LOC106297593, LOC106305768, LOC106324181, LOC106329064, LOC106316626, LOC106333854, LOC106320061, LOC106301129, LOC106312984, LOC106331964, LOC106297276, LOC106335304, LOC106314810, LOC106338619, LOC106297724, LOC106303777, LOC106338261,
LOC106312648, LOC106307118, LOC106337882, LOC106345076, LOC106305725, LOC106336375, LOC106302612, LOC106299111, LOC106292177, LOC106337413, LOC106311396, LOC106324573, LOC106323755, LOC106319112, LOC106331189, LOC106327221, LOC106309418, LOC106316277, TRNAW-CCA, LOC106292361, LOC106318792, LOC106319485, LOC106344024, LOC106324299, TRNAG-GCC,
LOC106334834, LOC106342224, LOC106296444, LOC106344998, LOC106301633, LOC106314665, LOC106323362, LOC106339429, LOC106309223, LOC106293022, LOC106320186, LOC106312787, LOC106311893, LOC106304074, LOC106330081, LOC106309005, LOC106303224, LOC106326009, LOC106338892, LOC106304019, LOC106299317, LOC106310124, LOC106303283, LOC106319298, LOC106329227,
LOC106320651, LOC106293808, LOC106316588, LOC106340524, LOC106337323, LOC106314043, LOC106297107, LOC106338461, LOC106312163, LOC106322461, LOC106342938, LOC106342650, LOC106300077, LOC106296897, LOC106303278, LOC106307229, LOC106338744, LOC106344702, LOC106298061, LOC106317582, LOC106302686, LOC106335179, LOC106295910, LOC106344759, LOC106331091,
LOC106297853, LOC106312114, LOC106338087, LOC106340928, LOC106310658, LOC106294549, LOC106297235, LOC106310428, LOC106302913, LOC106315965, LOC106317597, LOC106298025, LOC106297400, LOC106292707, LOC106343889, LOC106323168, LOC106325670, LOC106299943, LOC106334717, LOC106300667, LOC106327097, LOC106334135, LOC106335869, LOC106332619, LOC106330519,
LOC106314369, LOC106310645, LOC106311249, LOC106339011, LOC106338486, LOC106323435, LOC106323694, LOC106307382, LOC106309099, LOC106325315, LOC106298158, LOC106301121, LOC106308107, LOC106302763, LOC106299479, LOC106324228, LOC106324390, LOC106301759, LOC106309401, LOC106297304, LOC106318700, LOC106330617, LOC106302740, LOC106293763, LOC106299921,
LOC106299441, LOC106317846, LOC106304260, LOC106301697, LOC106341340, LOC106311687, LOC106300082, LOC106299122, LOC106318782, LOC106341541, LOC106298703, LOC106339253, LOC106333986, LOC106310052, LOC106314973, LOC106338531, LOC106330693, LOC106329670, LOC106338562, LOC106298186, LOC106319720, LOC106338581, LOC106309278, LOC106324397, LOC106307439,
LOC106332625, LOC106297388, LOC106311434, LOC106340516, LOC106334124, LOC106333500, LOC106296100, LOC106337735, LOC106316960, LOC106333827, LOC106304771, LOC106330473, LOC106340092, LOC106324486, LOC106311141, LOC106320855, TRNAV-AAC, LOC106310753, LOC106322706, LOC106297350, LOC106303171, LOC106302648, LOC106326479, LOC106341442, LOC106305224,
LOC106297920, LOC106299161, LOC106308512, LOC106338338, LOC106330429, LOC106324197, LOC106303164, LOC106298286, LOC106334567, LOC106296674, LOC106296284, LOC106307329, LOC106338345, LOC106295851, LOC106305580, LOC106329724, LOC106310689, LOC106316958, LOC106314970, LOC106343682, LOC106331995, LOC106300615, LOC106320503, LOC106296641, LOC106331929,
LOC106339870, LOC106338962, LOC106317202, LOC106334173, LOC106309907, LOC106315351, LOC106310897, LOC106317080, LOC106337103, LOC106292360, LOC106323224, LOC106327827, LOC106333753, LOC106325514, LOC106295639, LOC106317360, LOC106303307, LOC106304798, LOC106339955, LOC106299375, LOC106309610, LOC106329632, LOC106309722, LOC106305663, LOC106331153,
LOC106308302, LOC106302776, LOC106334960, LOC106332847, LOC106334330, LOC106330700, LOC106309460, LOC106334588, LOC106310010, LOC106336533, LOC106307156, LOC106316849, LOC106294055, LOC106296604, LOC106333230, LOC106338677, LOC106314010, LOC106323156, LOC106309574, LOC106343690, LOC106297834, LOC106307627, LOC106334053, LOC106329400, LOC106338946,
LOC106309859, LOC106313238, LOC106334532, LOC106295489, LOC106292674, LOC106293325, LOC106326687, LOC106336935, LOC106307207, LOC106315938, LOC106294486, LOC106302593, LOC106327755, LOC106313665, LOC106308150, LOC106309222, LOC106292445, LOC106301144, LOC106329051, LOC106300023, LOC106341006, LOC106342207, LOC106331061, LOC106333252, LOC106335297,
LOC106295665, LOC106304341, LOC106317546, LOC106317013, LOC106317669, LOC106336759, LOC106306312, LOC106310918, LOC106318267, LOC106317249, LOC106307393, LOC106314544, LOC106314050, LOC106315015, LOC106329948, LOC106333830, LOC106311039, LOC106302198, LOC106323365, LOC106309060, LOC106299904, LOC106338146, LOC106300243, LOC106307203, LOC106340494,
LOC106309597, LOC106300899, LOC106322482, LOC106337762, LOC106321865, LOC106306823, LOC106344085, orf100b, LOC106330231, LOC106305156, LOC106326800, LOC106337910, LOC106313017, LOC106338108, LOC106341471, LOC106338918, LOC106306475, LOC106304616, LOC106324190, LOC106340926, LOC106294127, LOC106304676, LOC106328645, LOC106343264, LOC106322626,
LOC106331037, LOC106309677, LOC106341148, LOC106329956, LOC106336458, LOC106334882, LOC106300434, LOC106306986, LOC106339822, LOC106313283, LOC106309273, LOC106318752, LOC106292588, LOC106302882, LOC106344457, LOC106329124, LOC106315197, TRNAQ-UUG, LOC106299412, LOC106317907, LOC106304082, LOC106330362, LOC106335840, LOC106338780, LOC106309493,
LOC106319703, LOC106313941, LOC106329403, LOC106312468, LOC106342528, LOC106328219, LOC106293459, LOC106311192, LOC106299636, LOC106331131, LOC106298679, LOC106336794, LOC106317445, LOC106302639, LOC106341675, LOC106335835, LOC106314961, TRNAK-CUU, LOC106297818, LOC106312134, LOC106302793, LOC106338565, LOC106341173, LOC106296860, LOC106334867,
LOC106321942, LOC106317073, LOC106297301, LOC106293321, LOC106309205, TRNAR-UCU, LOC106330247, LOC106333192, LOC106314062, LOC106338848, LOC106294121, LOC106297345, LOC106336563, LOC106305811, LOC106331556, LOC106292423, LOC106334306, LOC106304635, LOC106339578, LOC106299507, LOC106318200, LOC106298948, LOC106312925, LOC106340244, LOC106314417,
TRNAS-GCU, LOC106304365, LOC106312110, LOC106335568, LOC106337652, LOC106316462, LOC106321034, LOC106303919, LOC106325205, LOC106305369, LOC106324947, LOC106313918, LOC106294821, LOC106318655, LOC106308963, LOC106328581, LOC106336938, LOC106323220, LOC106310586, LOC106341726, LOC106327644, LOC106330939, LOC106337177, LOC106326739, LOC106332589,
LOC106342163, LOC106309064, LOC106315673, LOC106298003, LOC106329627, LOC106320806, LOC106321515, LOC106299067, LOC106305352, LOC106318401, LOC106300521, LOC106324485, LOC106295704, LOC106309383, LOC106292277, LOC106342710, LOC106322924, LOC106332249, LOC106319974, LOC106331043, LOC106340208, LOC106306816, LOC106313927, LOC106311332, LOC106330656,
LOC106314109, LOC106297729, LOC106302020, LOC106320369, LOC106325560, LOC106311498, LOC106297688, LOC106321006, LOC106309824, LOC106337448, LOC106330268, LOC106300475, LOC106340647, LOC106306480, LOC106305457, LOC106325932, LOC106308811, LOC106333639, LOC106304580, LOC106332974, LOC106343527, LOC106297717, LOC106327122, TRNAL-AAG, LOC106333546,
LOC106341020, LOC106313965, LOC106341000, LOC106299023, LOC106323888, LOC106297426, LOC106320939, LOC106341392, LOC106329838, LOC106324352, LOC106338485, LOC106331394, LOC106293211, LOC106304108, LOC106320410, LOC106331334, LOC106295261, LOC106331588, LOC106298050, LOC106341287, LOC106299532, LOC106305871, LOC106342098, LOC106326611, LOC106308669,
LOC106309145, LOC106311446, LOC106305194, LOC106339084, LOC106326659, LOC106331636, LOC106314885, LOC106296490, LOC106301647, LOC106332696, LOC106320253, LOC106339184, LOC106311334, LOC106312703, LOC106313383, LOC106296763, LOC106297877, LOC106308789, LOC106298890, LOC106311394, LOC106302668, LOC106331528, LOC106326714, LOC106317564, LOC106304015,
LOC106314111, LOC106295105, LOC106320840, LOC106326017, LOC106295239, LOC106340081, LOC106323591, LOC106306867, LOC106330165, LOC106297405, LOC106323696, LOC106340292, LOC106340738, LOC106323810, LOC106332676, LOC106339518, LOC106345037, LOC106297809, LOC106330199, LOC106298694, LOC106325938, LOC106323746, LOC106296373, LOC106314664, LOC106299149,
LOC106334852, LOC106324558, LOC106307921, LOC106333693, LOC106337400, LOC106334345, LOC106340847, LOC106293283, LOC106344419, LOC106307542, LOC106298173, LOC106324656, LOC106339454, LOC106317342, LOC106340974, LOC106316568, LOC106328569, LOC106304389, LOC106338532, LOC106340891, LOC106324347, TRNAA-CGC, LOC106340073, LOC106294730, LOC106320262,
LOC106314205, LOC106311603, LOC106325956, LOC106324051, LOC106343803, LOC106325374, LOC106302804, LOC106335825, LOC106333428, LOC106309312, LOC106293673, LOC106330189, LOC106324310, LOC106305040, LOC106295387, LOC106293779, LOC106329723, LOC106342464, LOC106339198, LOC106331540, LOC106326223, LOC106300497, LOC106314190, LOC106297826, LOC106320555,
LOC106340870, LOC106292551, LOC106316835, LOC106295138, LOC106341923, LOC106339089, LOC106326215, LOC106320853, LOC106304647, LOC106343605, LOC106303502, LOC106344025, LOC106320290, LOC106308441, LOC106311063, LOC106323439, LOC106330491, LOC106334878, LOC106304790, LOC106311758, LOC106304872, LOC106311196, LOC106342683, LOC106339376, LOC106314289,
LOC106297966, LOC106336153, LOC106314843, LOC106328253, LOC106329034, LOC106321889, LOC106294139, LOC106299162, LOC106344431, LOC106344275, LOC106299742, LOC106319851, LOC106340338, LOC106331021, LOC106310913, LOC106311060, LOC106307194, LOC106297767, LOC106336495, LOC106314677, LOC106325234, LOC106313693, LOC106337097, LOC106315457, LOC106330003,
LOC106326052, LOC106298207, LOC106330476, LOC106332821, LOC106304538, LOC106319471, LOC106293392, LOC106316075, LOC106294720, LOC106295292, LOC106336067, LOC106334410, LOC106327881, LOC106327315, LOC106342660, LOC106321882, LOC106335819, LOC106337710, LOC106294929, LOC106303890, LOC106325586, LOC106297014, LOC106305342, LOC106316709, LOC106310582,
LOC106297442, LOC106323681, LOC106293583, LOC106320663, LOC106306786, LOC106306954, LOC106292923, LOC106322802, LOC106333343, LOC106326424, LOC106337909, LOC106321771, LOC106313297, LOC106299199, LOC106324080, LOC106307769, LOC106310331, LOC106317049, LOC106302775, LOC106306829, LOC106329712, LOC106329301, LOC106344041, LOC106308063, LOC106320504,
LOC106330111, LOC106326499, LOC106302863, LOC106330157, LOC106316467, LOC106299298, LOC106335079, LOC106322254, LOC106330131, LOC106302194, LOC106301537, LOC106323719, LOC106294026, LOC106327455, LOC106308830, LOC106306652, LOC106333583, LOC106345059, LOC106312285, TRNAM-CAU, LOC106332418, LOC106307378, LOC106308652, LOC106299851, LOC106321609,
LOC106328538, LOC106308564, LOC106303438, LOC106310518, LOC106325806, LOC106314063, LOC106311518, LOC106303892, LOC106297075, LOC106300066, LOC106342287, LOC106338088, LOC106339967, LOC106302953, LOC106310778, LOC106313076, LOC106344009, LOC106300194, LOC106317694, LOC106318808, LOC106318039, LOC106296684, LOC106337445, LOC106305379, LOC106309017,
LOC106302316, LOC106334180, LOC106326965, LOC106306861, LOC106341040, LOC106334349, LOC106335531, LOC106299183, LOC106305439, LOC106301652, LOC106331459, LOC106298098, LOC106331099, LOC106305467, LOC106315221, LOC106330739, LOC106293948, LOC106316252, LOC106305050, LOC106323434, LOC106334888, LOC106337144, LOC106317124, LOC106318556, LOC106336856,
LOC106302524, LOC106339196, LOC106314572, LOC106333381, LOC106333972, LOC106333710, LOC106307888, LOC106308366, LOC106309303, LOC106337273, LOC106337868, LOC106338560, LOC106304699, LOC106295279, LOC106304794, LOC106320064, LOC106308401, LOC106336323, LOC106294228, LOC106338497, LOC106310877, LOC106294792, LOC106298023, LOC106335157, LOC106325697,
LOC106309138, LOC106313771, LOC106343293, LOC106302752, LOC106316014, LOC106341186, LOC106297267, LOC106317356, LOC106303115, LOC106343297, LOC106339832, LOC106296690, LOC106335818, LOC106310774, LOC106308232, LOC106343308, LOC106316690, LOC106316137, LOC106323550, LOC106321580, LOC106320060, LOC106309084, LOC106326357, LOC106303343, LOC106314536,
LOC106308727, LOC106312022, LOC106330775, LOC106313311, LOC106316334, LOC106324247, LOC106316242, LOC106302108, LOC106330093, LOC106299330, LOC106314329, LOC106338636, LOC106345001, LOC106304904, LOC106335455, LOC106305818, LOC106315192, LOC106299078, LOC106300356, LOC106311212, LOC106315516, LOC106331128, LOC106330619, LOC106296326, LOC106309189,
LOC106335419, LOC106297766, LOC106298883, LOC106294606, LOC106299055, LOC106316301, LOC106308385, LOC106304679, LOC106314274, LOC106331110, LOC106298151, LOC106324595, LOC106323223, LOC106302811, LOC106296825, LOC106319396, LOC106297976, LOC106298121, LOC106312087, LOC106311205, LOC106311089, LOC106299223, LOC106319984, TRNAR-UCG, LOC106324483,
LOC106331050, LOC106300740, LOC106294266, LOC106327353, LOC106306250, LOC106319061, LOC106344891, LOC106317181, LOC106312416, LOC106303041, LOC106323668, LOC106299756, LOC106328443, LOC106326369, LOC106311388, LOC106325538, LOC106305750, LOC106329519, LOC106301778, LOC106302831, LOC106345029, LOC106309901, LOC106334362, LOC106305275, LOC106342573,
LOC106301412, LOC106309079, LOC106293920, LOC106344325, LOC106293395, LOC106298842, LOC106312443, LOC106293600, LOC106344763, LOC106293275, LOC106333145, LOC106310992, LOC106309655, LOC106319834, LOC106333758, LOC106308613, LOC106320373, LOC106300185, LOC106311225, LOC106342798, LOC106325087, LOC106305700, LOC106330310, LOC106320547, LOC106315009,
LOC106292803, LOC106297263, LOC106293674, LOC106337547, LOC106338258, LOC106297926, LOC106294189, LOC106309803, LOC106311360, LOC106294736, LOC106343971, LOC106293946, LOC106295900, LOC106312024, LOC106329379, LOC106344046, LOC106341127, LOC106330198, LOC106343191, LOC106325312, LOC106296317, LOC106328479, LOC106342700, LOC106314630, LOC106300488,
LOC106334782, LOC106327601, LOC106339172, LOC106336923, LOC106329934, LOC106330306, LOC106310510, LOC106321620, LOC106316624, LOC106315925
